Cell cycle organisation > DNA replication > preinitiation > DNA topoisomerase (TOP2)
Medicago truncatula, MapMan bin assignment (PLAZA 5.0)

Identifier: 13.2.1.6
Parent bin: Cell cycle organisation > DNA replication > preinitiation

Genes assigned to this bin (5):
- Medtr0756s0010
- Medtr1g051315
- Medtr1g075370
- Medtr3g031040
- Medtr3g085840
